A KEGG organism pathway
Organism: Bifidobacterium coryneforme (Prokaryotes > Bacteria > Actinomycetota > Bifidobacterium)
The steps and any description are KEGG's general ones. This genome's genes are matched to them by orthology.

Reaction sequence 1 (genes listed for only part of it):
1. L-Aspartate => 4-Phospho-L-aspartate. Reaction R00480. No gene is listed for this step.
2. 4-Phospho-L-aspartate => L-Aspartate 4-semialdehyde. L-Aspartate 4-semialdehyde + Orthophosphate + NADP+ <=> 4-Phospho-L-aspartate + NADPH + H+ (R02291, EC 1.2.1.11). Catalysed by aspartate-semialdehyde dehydrogenase: BCOR_1327.
3. L-Aspartate 4-semialdehyde <=> L-Homoserine. L-Homoserine + NAD+ <=> L-Aspartate 4-semialdehyde + NADH + H+ (R01773, EC 1.1.1.3). Catalysed by homoserine dehydrogenase: BCOR_1250. Alternatively: L-Homoserine + NADP+ <=> L-Aspartate 4-semialdehyde + NADPH + H+ (R01775, EC 1.1.1.3). Catalysed by homoserine dehydrogenase: BCOR_1250.
4. L-Homoserine <=> O-Succinyl-L-homoserine. Succinyl-CoA + L-Homoserine <=> CoA + O-Succinyl-L-homoserine (R01777, EC 2.3.1.46). Catalysed by homoserine O-succinyltransferase/O-acetyltransferase: BCOR_1279.
5. O-Succinyl-L-homoserine => L-Cystathionine. Reaction R03260. No gene is listed for this step.
6. From the product of step 3: L-Homoserine => O-Phospho-L-homoserine. ATP + L-Homoserine <=> ADP + O-Phospho-L-homoserine (R01771, EC 2.7.1.39). Catalysed by homoserine kinase: BCOR_1249.
7. O-Phospho-L-homoserine => L-Cystathionine. Reaction R13363. No gene is listed for this step.
8. L-Cystathionine => L-Homocysteine. L-Cystathionine + H2O <=> L-Homocysteine + Ammonia + Pyruvate (R01286, EC 4.4.1.13). Catalysed by cysteine-S-conjugate beta-lyase: BCOR_1071.
9. L-Homocysteine => L-Methionine. 5-Methyltetrahydropteroyltri-L-glutamate + L-Homocysteine <=> Tetrahydropteroyltri-L-glutamate + L-Methionine (R04405, EC 2.1.1.14). Catalysed by 5-methyltetrahydropteroyltriglutamate--homocysteine methyltransferase: BCOR_0727.

Reaction sequence 2 (genes listed for only part of it):
1. L-Methionine => S-Adenosyl-L-methionine. Orthophosphate + Diphosphate + S-Adenosyl-L-methionine <=> ATP + L-Methionine + H2O (R00177, EC 2.5.1.6). Catalysed by S-adenosylmethionine synthetase: BCOR_0949.
2. S-Adenosyl-L-methionine => S-Adenosyl-L-homocysteine. Reaction R10404. No gene is listed for this step.
3. S-Adenosyl-L-homocysteine => S-Ribosyl-L-homocysteine. S-Adenosyl-L-homocysteine + H2O <=> S-Ribosyl-L-homocysteine + Adenine (R00194, EC 3.2.2.9). Catalysed by adenosylhomocysteine nucleosidase: BCOR_1132, BCOR_1220.
4. S-Ribosyl-L-homocysteine => L-Homocysteine. S-Ribosyl-L-homocysteine <=> (S)-4,5-Dihydroxypentane-2,3-dione + L-Homocysteine (R01291, EC 4.4.1.21). Catalysed by S-ribosylhomocysteine lyase: BCOR_1032.
5. L-Homocysteine => L-Cystathionine. Reaction R10305. No gene is listed for this step.
6. L-Cystathionine <=> L-Cysteine. Reaction R01001. No gene is listed for this step.

Further reactions:
  5'-Methylthioadenosine => 5-Methylthio-D-ribose. 5'-Methylthioadenosine + H2O <=> Adenine + 5-Methylthio-D-ribose (R01401, EC 3.2.2.9). Catalysed by adenosylhomocysteine nucleosidase: BCOR_1132, BCOR_1220.
  5'-Methylthioadenosine => S-Methyl-5-thio-D-ribose 1-phosphate. 5'-Methylthioadenosine + Orthophosphate <=> Adenine + S-Methyl-5-thio-D-ribose 1-phosphate (R01402, EC 2.4.2.28). Catalysed by purine-nucleoside/S-methyl-5'-thioadenosine phosphorylase / adenosine deaminase: BCOR_1228.
  S-Adenosyl-L-homocysteine => L-Homocysteine. S-Adenosyl-L-homocysteine + H2O <=> Adenosine + L-Homocysteine (R00192, EC 3.13.2.1). Catalysed by adenosylhomocysteinase: BCOR_1129.
  Methanethiol => L-Methionine. O-Acetyl-L-homoserine + Methanethiol <=> L-Methionine + Acetate (R00651, EC 2.5.1.49). Catalysed by O-acetylhomoserine (thiol)-lyase: BCOR_0838, BCOR_1192.
  L-Homoserine => O-Acetyl-L-homoserine. Acetyl-CoA + L-Homoserine <=> CoA + O-Acetyl-L-homoserine (R01776, EC 2.3.1.31). Catalysed by homoserine O-succinyltransferase/O-acetyltransferase: BCOR_1279.
  O-Acetyl-L-homoserine => L-Homocysteine. O-Acetyl-L-homoserine + Hydrogen sulfide <=> L-Homocysteine + Acetate (R01287, EC 2.5.1.49). Catalysed by O-acetylhomoserine (thiol)-lyase: BCOR_0838, BCOR_1192.
  O-Acetyl-L-homoserine => L-Homocysteine. O-Acetyl-L-homoserine + Thiosulfate + Thioredoxin + H+ <=> L-Homocysteine + Sulfite + Thioredoxin disulfide + Acetate (R02026). Catalysed by O-acetylhomoserine (thiol)-lyase: BCOR_0838, BCOR_1192.
  2-Oxobutanoate <=> (S)-2-Aminobutanoate. (S)-2-Aminobutanoate + 2-Oxoglutarate <=> 2-Oxobutanoate + L-Glutamate (R10991, EC 2.6.1.42). Catalysed by branched-chain amino acid aminotransferase: BCOR_0740.
  (S)-2-Aminobutanoate => gamma-L-Glutamyl-L-2-aminobutyrate. ATP + L-Glutamate + (S)-2-Aminobutanoate <=> ADP + Orthophosphate + gamma-L-Glutamyl-L-2-aminobutyrate (R10993, EC 6.3.2.2). Catalysed by glutamate---cysteine ligase: BCOR_0397.
  L-Cysteine <=> Pyruvate. L-Cysteine + H2O <=> Hydrogen sulfide + Pyruvate + Ammonia (R00782, EC 4.4.1.13). Catalysed by cysteine-S-conjugate beta-lyase: BCOR_1071.
  3-Sulfino-L-alanine => 3-Sulfinylpyruvate. 3-Sulfino-L-alanine + 2-Oxoglutarate <=> 3-Sulfinylpyruvate + L-Glutamate (R02619, EC 2.6.1.1). Catalysed by aspartate aminotransferase: BCOR_1240.
  Mercaptopyruvate => 3-Mercaptolactate. 3-Mercaptolactate + NAD+ <=> Mercaptopyruvate + NADH + H+ (R03104, EC 1.1.1.27). Catalysed by L-lactate dehydrogenase: BCOR_0447.
  L-Cysteine <=> Mercaptopyruvate. L-Cysteine + 2-Oxoglutarate <=> Mercaptopyruvate + Glutamate (R00896, EC 2.6.1.1). Catalysed by aspartate aminotransferase: BCOR_1240.
  L-Cysteate <=> 3-Sulfopyruvate. L-Cysteate + 2-Oxoglutarate <=> 3-Sulfopyruvate + L-Glutamate (R02433, EC 2.6.1.1). Catalysed by aspartate aminotransferase: BCOR_1240.
  L-Cystine => Thiocysteine. L-Cystine + H2O <=> Pyruvate + Ammonia + Thiocysteine (R02408, EC 4.4.1.13). Catalysed by cysteine-S-conjugate beta-lyase: BCOR_1071.
  L-Serine => Dehydroalanine. L-Serine <=> Dehydroalanine + H2O (R00590, EC 4.3.1.17). Catalysed by L-serine dehydratase: BCOR_1120, BCOR_1121.

This pathway is Cysteine and methionine metabolism - Bifidobacterium coryneforme.
KEGG pathway bcor00270
Class: Metabolism > Amino acid metabolism
